TRIM32
Organism: Homo sapiens

Predicted complexes listed under this subunit:
1. TRIM32, SEC23IP [hu.MAP2, hu.MAP3]
2. ETV3, ERF, PPARD, TRIM32, N4BP2L2 [hu.MAP3]